A KEGG organism pathway
Organism: Candidatus Nitrospira inopinata (Prokaryotes > Bacteria > Nitrospirota > Nitrospira)
The steps and any description are KEGG's general ones. This genome's genes are matched to them by orthology.

Genes:
- eno (NITINOP_2374): Enolase [K01689; EC 4.2.1.11]
- pnp (NITINOP_0781): polynucleotide phosphorylase/polyadenylase [K00962; EC 2.7.7.8]
- deaD (NITINOP_0920): ATP-dependent RNA helicase DeaD [K05592; EC 5.6.2.7]
- rho (NITINOP_0127): transcription termination factor [K03628]
- rny (NITINOP_1399): Ribonuclease Y [K18682; EC 3.1.-.-]
- dnaK (NITINOP_0514): chaperone Hsp70, co-chaperone with DnaJ [K04043]
- dnaK (NITINOP_2540): chaperone Hsp70 in DNA biosynthesis/cell division [K04043]
- groEL (NITINOP_1790): chaperone Hsp60, peptide-dependent ATPase, heat shock protein [K04077; EC 5.6.1.7]
- NITINOP_0636: putative Polyphosphate kinase 2 [K22468; EC 2.7.4.34]

This pathway is RNA degradation - Candidatus Nitrospira inopinata.
KEGG pathway nio03018
Class: Genetic Information Processing > Folding, sorting and degradation

The correct processing, quality control and turnover of cellular RNA molecules are critical to many aspects in the expression of genetic information. In eukaryotes, two major pathways of mRNA decay exist and both pathways are initiated by poly(A) shortening of the mRNA. In the 5' to 3' pathway, this is followed by decapping which then permits the 5' to 3' exonucleolytic degradation of transcripts. In the 3' to 5' pathway, the exosome, a large multisubunit complex, plays a key role. The exosome exists in archaeal cells, too. In bacteria, endoribonuclease E, a key enzyme involved in RNA decay and processing, organizes a protein complex called degradosome. RNase E or R interacts with the phosphate-dependent exoribonuclease polynucleotide phosphorylase, DEAD-box helicases, and additional factors in the RNA-degrading complex.
